A KEGG organism pathway
Organism: Deferribacter desulfuricans (Prokaryotes > Bacteria > Deferribacterota > Deferribacter)
Genes are placed on KEGG's reference pathway by orthology. The organism may not use every step.

[Genes]
* fliE (DEFDS_0521): flagellar hook-basal body complex protein FliE [K02408]
* fliF (DEFDS_0522): flagellar M-ring protein FliF [K02409]
* fliG (DEFDS_0523): flagellar motor switch protein FliG [K02410]
* fliH (DEFDS_0524): flagellar assembly protein FliH [K02411]
* fliI (DEFDS_0525): flagellar-specific ATP synthase FliI [K02412; EC 7.4.2.8]
* DEFDS_0526: flagellar protein FliJ [K02413]
* fliK (DEFDS_1722): hypothetical protein [K02414]
* fliL (DEFDS_1717): flagellar FliL protein [K02415]
* fliM (DEFDS_0420): flagellar motor switch protein FliM [K02416]
* fliN (DEFDS_0421): flagellar motor switch protein FliN/FliY [K02417]
* DEFDS_1715: conserved hypothetical protein [K02418]
* fliP (DEFDS_1714): flagellar transport protein FliP [K02419]
* fliQ (DEFDS_1713): flagellar biosynthetic protein FliQ [K02420]
* fliR (DEFDS_0412): flagellar biosynthetic protein FliR [K02421]
* flhA (DEFDS_0414): flagellar biosynthesis protein FlhA [K02400]
* flhB (DEFDS_0413): flagellar biosynthetic protein FlhB [K02401]
* DEFDS_2151: hypothetical protein [K02386]
* DEFDS_0519: flagellar basal-body rod protein FlgB [K02387]
* flgC (DEFDS_0520): flagellar basal-body rod protein FlgC [K02388]
* flgD (DEFDS_1721): flagellar basal-body rod modification protein FlgD [K02389]
* flgE (DEFDS_1720): flagellar hook protein FlgE [K02390]
* DEFDS_2153: flagellar basal-body rod protein FlgG [K02391]
* flgG (DEFDS_2152): flagellar basal-body rod protein FlgG [K02392]
* DEFDS_1676: flagellar basal-body rod protein [K02392]
* flgH (DEFDS_2150): flagellar L-ring protein FlgH [K02393]
* flgI (DEFDS_2149): flagellar P-ring protein FlgI [K02394]
* DEFDS_2148: conserved hypothetical protein [K02395]
* flgK (DEFDS_2145): flagellar hook-associated protein 1 FlgK [K02396]
* DEFDS_2020: flagellin domain protein [K02406]
* DEFDS_2023: flagellin domain protein [K02406]
* DEFDS_1797: flagellin [K02406]
* fliD (DEFDS_0581): flagellar hook-associated protein 2 [K02407]
* fliS (DEFDS_0582): flagellar protein FliS [K02422]
* motA (DEFDS_1719): flagellar motor protein MotA [K02556]
* motB (DEFDS_1718): flagellar motor protein MotB [K02557]
* flgM (DEFDS_2147): negative regulator of flagellin synthesis FlgM [K02398]
* DEFDS_1924: DNA-directed RNA polymerase sigma 70 factor [K03086]
* DEFDS_1486: DNA-directed RNA polymerase sigma 70 factor [K03086]
* DEFDS_0258: DNA-directed RNA polymerase sigma 70 factor [K03086]
* sigL (DEFDS_1044): DNA-directed RNA polymerase sigma 54 factor [K03092]
* fliA (DEFDS_0418): RNA polymerase sigma factor for flagellar operon FliA [K02405]
* DEFDS_P100: RNA polymerase, sigma 28 subunit, FliA/WhiG family [K02405]

This pathway is Flagellar assembly - Deferribacter desulfuricans.
KEGG pathway ddf02040
Class: Cellular Processes > Cell motility
